Glycerol degradation via glycerol kinase pathway in Lachnotalea glycerini

Class: Polyol metabolism. Proteins placed by automatic annotation (unreviewed entries).

Sub-pathway: sn-glycerol 3-phosphate from glycerol
Step 1 of 1: glycerol kinase (EC 2.7.1.30). Genes: glpK (CG710_009110, A0A371JFK7)
  glycerol + ATP = sn-glycerol 3-phosphate + ADP + H(+) [RHEA:21644]
